Organism: Oryza brachyantha
Source: MapMan bin assignment (PLAZA 5.0)

Sugar efflux transporter (20):
- OB05G25030
- OB08G28510
- LOC102722718 (bidirectional sugar transporter SWEET2b)
- OB01G22960
- LOC102718727 (bidirectional sugar transporter SWEET16)
- LOC102720049 (bidirectional sugar transporter SWEET5-like)
- OB09G22430
- LOC102704095 (bidirectional sugar transporter SWEET6b)
- OB12G19830
- LOC102707553 (bidirectional sugar transporter SWEET15)
- OB01G31590
- LOC102721405 (bidirectional sugar transporter SWEET14-like)
- OB01G31580
- OB01G28510
- OB09G19170
- OB03G26820
- LOC102719817 (bidirectional sugar transporter SWEET1a)
- LOC102710466 (bidirectional sugar transporter SWEET4)
- LOC102702755 (bidirectional sugar transporter SWEET3a)
- LOC102719430 (bidirectional sugar transporter SWEET3b)

Protein (6):
- LOC102702512 (sulfite exporter TauE/SafE family protein 2-like)
- LOC102715329 (sulfite exporter TauE/SafE family protein 3-like)
- LOC102716712 (sulfite exporter TauE/SafE family protein 3-like)
- OB01G42320
- OB03G39710
- OB08G21450

Protein (2):
- OB06G11220
- LOC102713811 (uncharacterized LOC102713811)

MapMan bin: Solute transport > carrier-mediated transport > TOC superfamily
Identifier: 24.2.6
Parent bin: Solute transport > carrier-mediated transport
Child terms with annotated genes: Solute transport > carrier-mediated transport > TOC superfamily > sugar efflux transporter (SWEET) (20); Solute transport > carrier-mediated transport > TOC superfamily > transport protein (TSUP) (6); Solute transport > carrier-mediated transport > TOC superfamily > transport protein (NiCoT) (2)
